Pyruvate metabolism - Corynebacterium lactis
KEGG pathway clw00620
Organism: Corynebacterium lactis (Prokaryotes > Bacteria > Actinomycetota > Corynebacterium)
Derived from the reference map by orthology, which does not show that the pathway is active here.
Class: Metabolism > Carbohydrate metabolism

Pyruvate oxidation, pyruvate => acetyl-CoA (module M00307, complete in this genome):
1) Pyruvate + Thiamin diphosphate => 2-(alpha-Hydroxyethyl)thiamine diphosphate. Pyruvate + Thiamin diphosphate <=> 2-(alpha-Hydroxyethyl)thiamine diphosphate + CO2 (R00014, EC 1.2.4.1). Catalysed by pyruvate dehydrogenase E1 component: CLAC_08330.
2) 2-(alpha-Hydroxyethyl)thiamine diphosphate + Enzyme N6-(lipoyl)lysine <=> [Dihydrolipoyllysine-residue acetyltransferase] S-acetyldihydrolipoyllysine + Thiamin diphosphate (R03270, EC 1.2.4.1). Catalysed by pyruvate dehydrogenase E1 component: CLAC_08330.
3) [Dihydrolipoyllysine-residue acetyltransferase] S-acetyldihydrolipoyllysine <=> Acetyl-CoA + Enzyme N6-(dihydrolipoyl)lysine. Acetyl-CoA + Enzyme N6-(dihydrolipoyl)lysine <=> CoA + [Dihydrolipoyllysine-residue acetyltransferase] S-acetyldihydrolipoyllysine (R02569, EC 2.3.1.12). Catalysed by pyruvate dehydrogenase E2 component (dihydrolipoyllysine-residue acetyltransferase): CLAC_08090.
* Alternative to steps 1-3: Pyruvate => Acetyl-CoA. Pyruvate + CoA + NAD+ <=> Acetyl-CoA + CO2 + NADH + H+ (R00209, EC 1.2.1.104). Catalysed by pyruvate dehydrogenase E1 component: CLAC_08330; dihydrolipoyl dehydrogenase: CLAC_01215; pyruvate dehydrogenase E2 component (dihydrolipoyllysine-residue acetyltransferase): CLAC_08090. Alternatively: 2 Reduced ferredoxin + Acetyl-CoA + CO2 + 2 H+ <=> 2 Oxidized ferredoxin + Pyruvate + CoA (R01196, EC 1.2.7.1). Catalysed by pyruvate ferredoxin oxidoreductase alpha subunit: porA (CLAC_04050); pyruvate ferredoxin oxidoreductase beta subunit: CLAC_04055; pyruvate ferredoxin oxidoreductase gamma subunit: CLAC_04045.
4) Enzyme N6-(dihydrolipoyl)lysine <=> Enzyme N6-(lipoyl)lysine. Enzyme N6-(dihydrolipoyl)lysine + NAD+ <=> Enzyme N6-(lipoyl)lysine + NADH + H+ (R07618, EC 1.8.1.4). Catalysed by dihydrolipoyl dehydrogenase: CLAC_01215.

Phosphate acetyltransferase-acetate kinase pathway, acetyl-CoA => acetate (module M00579, complete in this genome):
1) Acetyl-CoA <=> Acetyl phosphate. Acetyl-CoA + Orthophosphate <=> CoA + Acetyl phosphate (R00230, EC 2.3.1.8). Catalysed by phosphate acetyltransferase: CLAC_11065.
2) Acetyl phosphate <=> Acetate. ATP + Acetate <=> ADP + Acetyl phosphate (R00315, EC 2.7.2.1). Catalysed by acetate kinase: CLAC_11060.

CAM (Crassulacean acid metabolism), dark (module M00168, complete in this genome):
1) Phosphoenolpyruvate + CO2 => Oxaloacetate. Orthophosphate + Oxaloacetate <=> H2O + Phosphoenolpyruvate + CO2 (R00345, EC 4.1.1.31). Catalysed by phosphoenolpyruvate carboxylase: CLAC_06165.
2) Oxaloacetate <=> (S)-Malate. (S)-Malate + NAD+ <=> Oxaloacetate + NADH + H+ (R00342, EC 1.1.1.37). Catalysed by malate dehydrogenase: CLAC_03650.

Further reactions:
* Phosphoenolpyruvate => Pyruvate. ATP + Pyruvate <=> ADP + Phosphoenolpyruvate (R00200, EC 2.7.1.40). Catalysed by pyruvate kinase: CLAC_07530, CLAC_12050.
* Acetyl phosphate => Acetate. Acetyl phosphate + H2O <=> Acetate + Orthophosphate (R00317, EC 3.6.1.7). Catalysed by acylphosphatase: CLAC_05070.
* Acetate <=> Acetyl adenylate. ATP + Acetate <=> Diphosphate + Acetyl adenylate (R00316, EC 6.2.1.1). Catalysed by acetyl-CoA synthetase: CLAC_11365.
* Acetyl adenylate <=> Acetyl-CoA. Acetyl adenylate + CoA <=> AMP + Acetyl-CoA (R00236, EC 6.2.1.1). Catalysed by acetyl-CoA synthetase: CLAC_11365.
* Acetyl-CoA => Acetoacetyl-CoA. 2 Acetyl-CoA <=> CoA + Acetoacetyl-CoA (R00238, EC 2.3.1.9). Catalysed by acetyl-CoA C-acetyltransferase: CLAC_10390, CLAC_02660, CLAC_11660.
* Acetyl-CoA => (S)-Malate. (S)-Malate + CoA <=> Acetyl-CoA + H2O + Glyoxylate (R00472, EC 2.3.3.9). Catalysed by malate synthase: CLAC_01245, CLAC_01275.
* (S)-Malate <=> Pyruvate. (S)-Malate + NAD+ <=> Pyruvate + CO2 + NADH + H+ (R00214, EC 1.1.1.38). Catalysed by malate dehydrogenase (oxaloacetate-decarboxylating): CLAC_07485.
* Pyruvate => Acetate. Pyruvate + Ubiquinone + H2O <=> Acetate + Ubiquinol + CO2 (R03145, EC 1.2.5.1). Catalysed by pyruvate dehydrogenase (quinone): CLAC_02310.
* Acetate <=> Acetyl-CoA. Succinyl-CoA + Acetate <=> Acetyl-CoA + Succinate (R10343, EC 2.8.3.18). Catalysed by succinyl-CoA:acetate CoA-transferase: CLAC_04820, CLAC_04830.
* Acetyl-CoA => Malonyl-CoA. ATP + Acetyl-CoA + HCO3- <=> ADP + Orthophosphate + Malonyl-CoA (R00742, EC 6.4.1.2). Catalysed by acetyl-CoA/propionyl-CoA/long-chain acyl-CoA carboxylase, biotin carboxylase, biotin carboxyl carrier protein: CLAC_09615.
* Acetyl-CoA => alpha-Isopropylmalate. alpha-Isopropylmalate + CoA <=> Acetyl-CoA + 3-Methyl-2-oxobutanoic acid + H2O (R01213, EC 2.3.3.13). Catalysed by 2-isopropylmalate synthase: CLAC_00845.
* Phosphoenolpyruvate => Pyruvate. Nucleoside triphosphate + Pyruvate <=> NDP + Phosphoenolpyruvate (R02320, EC 2.7.1.40). Catalysed by pyruvate kinase: CLAC_07530, CLAC_12050.
* Oxaloacetate <=> Phosphoenolpyruvate. GTP + Oxaloacetate <=> GDP + Phosphoenolpyruvate + CO2 (R00431, EC 4.1.1.32). Catalysed by phosphoenolpyruvate carboxykinase (GTP): CLAC_11745.
* Oxaloacetate <=> Phosphoenolpyruvate. ITP + Oxaloacetate <=> IDP + Phosphoenolpyruvate + CO2 (R00726, EC 4.1.1.32). Catalysed by phosphoenolpyruvate carboxykinase (GTP): CLAC_11745.
* (S)-Malate <=> Fumarate. (S)-Malate <=> Fumarate + H2O (R01082, EC 4.2.1.2). Catalysed by fumarate hydratase, class II: CLAC_08800.
* (S)-Malate <=> Oxaloacetate. (S)-Malate + FAD <=> Oxaloacetate + FADH2 (R01257, EC 1.1.5.4). Catalysed by malate dehydrogenase (quinone): CLAC_05270.
* (S)-Lactate <=> Pyruvate. (S)-Lactate + NAD+ <=> Pyruvate + NADH + H+ (R00703, EC 1.1.1.27). Catalysed by L-lactate dehydrogenase: CLAC_12055, CLAC_04905.
* Acetaldehyde <=> Acetate. Acetaldehyde + NADP+ + H2O <=> Acetate + NADPH + H+ (R00711, EC 1.2.1.-). Catalysed by aldehyde dehydrogenase: CLAC_08430.
* Ethanol <=> Acetaldehyde. Ethanol + NAD+ <=> Acetaldehyde + NADH + H+ (R00754, EC 1.1.1.1). Catalysed by alcohol dehydrogenase, propanol-preferring: CLAC_11425.
* (R)-S-Lactoylglutathione => (R)-Lactate. (R)-S-Lactoylglutathione + H2O <=> Glutathione + (R)-Lactate (R01736, EC 3.1.2.6). Catalysed by hydroxyacylglutathione hydrolase: CLAC_05930.

Modules complete in this genome:
* Phosphate acetyltransferase-acetate kinase pathway, acetyl-CoA => acetate (M00579)
* CAM (Crassulacean acid metabolism), dark (M00168)
* Pyruvate oxidation, pyruvate => acetyl-CoA (M00307)
